# Non-homologous end-joining - Mycolicibacterium chubuense
KEGG pathway mcb03450
Organism: Mycolicibacterium chubuense (Prokaryotes > Bacteria > Actinomycetota > Mycolicibacterium)
Derived from the reference map by orthology, which does not show that the pathway is active here.
Class: Genetic Information Processing > Replication and repair

[Genes]
  Mycch_4293: Ku protein [K10979]
  Mycch_4291: DNA ligase D/DNA polymerase LigD [K01971; EC 6.5.1.1]
